One subsystem of EMBL GEMs Terribacillus aidingensis MP602, a genome-scale metabolic model of Terribacillus aidingensis MP602: 10 reactions and 9 genes.
The model file names no subsystems; reactions are grouped by the subsystem or pathway that their identifiers have in BiGG, VMH, KEGG or MetaCyc, so a group may be only a fragment of its pathway.

1. Alanine glyoxylate aminotransferase  irreversible, EC 2.6.1.44
   L-Alanine + Glyoxylate ⇌ Glycine + Pyruvate  (cytosol)
   Genes: WP_038562629.1

2. Glycine hydroxymethyltransferase, reversible, EC 2.1.2.1
   L-Serine + 5,6,7,8-Tetrahydrofolate ⇌ Glycine + H2O + 5,10-Methylenetetrahydrofolate  (cytosol)
   Genes: WP_038564061.1

3. Glycine C-acetyltransferase, EC 2.3.1.37
   Acetyl-CoA + Glycine ⇌ L-2-Amino-3-oxobutanoate + CoA  (cytosol)

4. D-serine dehydrogenase
   NADP+ + D-Serine ⇌ 2-Aminomalonate semialdehyde + H+ + NADPH  (cytosol)
   Genes: WP_038557710.1

5. L-serine dehydrogenase, EC 1.1.1.276
   NADP+ + L-Serine ⇌ 2-Aminomalonate semialdehyde + H+ + NADPH  (cytosol)
   Genes: WP_038557710.1

6. Glycerate kinase, EC 2.7.1.31
   ATP + (R)-Glycerate → D-Glycerate 2-phosphate + ADP + H+  (cytosol)
   Genes: WP_038557658.1

7. Phosphoglycerate dehydrogenase, EC 1.1.1.95
   3-Phospho-D-glycerate + NAD+ → 3-Phosphohydroxypyruvate + H+ + NADH  (cytosol)
   Genes: WP_038562631.1

8. Phosphoserine transaminase, EC 2.6.1.52
   3-Phosphohydroxypyruvate + L-Glutamate → 2-Oxoglutarate + O-Phospho-L-serine  (cytosol)

9. Phosphoserine phosphatase (L-serine), EC 3.1.3.3
   H2O + O-Phospho-L-serine → Phosphate + L-Serine  (cytosol)
   Genes: WP_093880968.1

10. L-serine deaminase, EC 4.3.1.19
   L-Serine → Ammonium + Pyruvate  (cytosol)
   Genes: WP_038559708.1 or (WP_038560084.1 and WP_093879862.1)

Subsystem: Glycine and Serine Metabolism